Organism: Chenopodium quinoa
Source: MapMan bin assignment (MapMan store resource 546)

Genes assigned to this bin (3):
- aur62043945-ra
- aur62039119-ra
- aur62009135-ra

MapMan bin: Lipid metabolism > galactolipid and sulfolipid biosynthesis > UDP-sulfoquinovose synthase (SQD1)
Identifier: 5.3.6
Parent bin: Lipid metabolism > galactolipid and sulfolipid biosynthesis
